Organism: Capsella grandiflora
Source: PlantRegMap
Method: promoter motif matches that lie in conserved elements or pass the FunTFBS conservation filter

Targets with a functional binding site (FunTFBS) (9):
Cagra.5647s0005, Cagra.3527s0022, Cagra.4961s0001, Cagra.10510s0002, Cagra.2175s0038, Cagra.3694s0001, Cagra.2306s0015, Cagra.1917s0005, Cagra.0998s0008

Targets with a motif in a conserved element (61):
Cagra.0007s0056, Cagra.0007s0097, Cagra.0026s0011, Cagra.0086s0001, Cagra.0096s0067, Cagra.0193s0006, Cagra.0352s0027, Cagra.0402s0016, Cagra.0448s0022, Cagra.0483s0089, Cagra.0569s0009, Cagra.0622s0010, Cagra.0622s0011, Cagra.0664s0075, Cagra.0684s0008, Cagra.0716s0064, Cagra.0824s0106, Cagra.0887s0007, Cagra.0897s0062, Cagra.0897s0063, Cagra.0946s0025, Cagra.1085s0067, Cagra.1085s0068, Cagra.11254s0003, Cagra.1150s0030,
Cagra.1211s0011, Cagra.1361s0067, Cagra.14069s0003, Cagra.1561s0003, Cagra.1561s0004, Cagra.1671s0090, Cagra.1725s0132, Cagra.1838s0028, Cagra.1961s0080, Cagra.1961s0093, Cagra.2179s0012, Cagra.2181s0006, Cagra.2240s0031, Cagra.2261s0012, Cagra.2350s0001, Cagra.2381s0025, Cagra.2468s0006, Cagra.2515s0011, Cagra.2637s0014, Cagra.2968s0019, Cagra.4097s0002, Cagra.4137s0007, Cagra.4396s0044, Cagra.4586s0005, Cagra.4739s0013,
Cagra.4962s0005, Cagra.5118s0031, Cagra.6594s0008, Cagra.6622s0003, Cagra.6624s0030, Cagra.6845s0004, Cagra.6845s0032, Cagra.6942s0043, Cagra.7888s0003, Cagra.8346s0009, Cagra.9017s0007

Regulon: Cagra.2243s0007 targets
